MapMan bin: Cell cycle organisation > DNA replication > telomere replication > telomere integrity maintenance complex > component CTC1
Species: Miscanthus sinensis
Database: MapMan bin assignment (PLAZA 5.0)
Identifier: 13.2.5.2.3
Parent bin: Cell cycle organisation > DNA replication > telomere replication > telomere integrity maintenance complex

Genes assigned to this bin (2):
- Misin03G156000
- Misin04G175000
